Organism: Paenibacillus cellulosilyticus. Proteins placed by automatic annotation (unreviewed entries).

Sub-pathway: cob(II)yrinate a,c-diamide from sirohydrochlorin (anaerobic route)
Step 10 of 10: cobyrinate a,c-diamide synthase (glutamine-hydrolyzing) (EC 6.3.5.11). Genes: cbiA (DFQ01_107163, A0A2V2YVM1)
  cob(II)yrinate + 2 L-glutamine + 2 ATP + 2 H2O = cob(II)yrinate a,c diamide + 2 L-glutamate + 2 ADP + 2 phosphate + 2 H(+) [RHEA:26289]

Sub-pathway: adenosylcobalamin from cob(II)yrinate a,c-diamide
Step 2 of 7: corrinoid adenosyltransferase (EC 2.5.1.17). Genes: DFQ01_102296 (A0A2V2YYQ7)
  2 cob(II)alamin + reduced [electron-transfer flavoprotein] + 2 ATP = 2 adenosylcob(III)alamin + 2 triphosphate + oxidized [electron-transfer flavoprotein] + 3 H(+) [RHEA:28671]
  2 cob(II)yrinate a,c diamide + reduced [electron-transfer flavoprotein] + 2 ATP = 2 adenosylcob(III)yrinate a,c-diamide + 2 triphosphate + oxidized [electron-transfer flavoprotein] + 3 H(+) [RHEA:11528]
Step 5 of 7: adenosylcobinamide-phosphate guanylyltransferase (EC 2.7.7.62); adenosylcobinamide kinase (EC 2.7.1.156). Genes: DFQ01_103405 (A0A2V2YZ04)
  adenosylcob(III)inamide phosphate + GTP + H(+) = adenosylcob(III)inamide-GDP + diphosphate [RHEA:22712]
  adenosylcob(III)inamide + ATP = adenosylcob(III)inamide phosphate + ADP + H(+) [RHEA:15769]
  adenosylcob(III)inamide + GTP = adenosylcob(III)inamide phosphate + GDP + H(+) [RHEA:15765]
Step 7 of 7: adenosylcobinamide-GDP ribazoletransferase (EC 2.7.8.26). Genes: cobS (DFQ01_103407, A0A2V2YXY5)
  alpha-ribazole 5'-phosphate + adenosylcob(III)inamide-GDP = adenosylcob(III)alamin 5'-phosphate + GMP + H(+) [RHEA:23560]
  alpha-ribazole + adenosylcob(III)inamide-GDP = adenosylcob(III)alamin + GMP + H(+) [RHEA:16049]

Not placed at a step:
Member: threonine-phosphate decarboxylase (EC 4.1.1.81). Genes: DFQ01_103408 (A0A2V2YY07)
  O-phospho-L-threonine + H(+) = (R)-1-aminopropan-2-yl phosphate + CO2 [RHEA:11492]
Other members. Genes: cobQ (DFQ01_107160, A0A2V2YU39), cobD (DFQ01_103406, A0A2V2YXM8)

Pathway: adenosylcobalamin biosynthesis (cofactor biosynthesis) in Paenibacillus cellulosilyticus.
